A KEGG organism pathway
Organism: Achromobacter aegrifaciens (Prokaryotes > Bacteria > Betaproteobacteria > Achromobacter)
Derived from the reference map by orthology, which does not show that the pathway is active here.

## Reactions
* 4-Cresol => 4-Hydroxybenzaldehyde. 4-Cresol + 4 Oxidized azurin + H2O <=> 4-Hydroxybenzaldehyde + 4 Reduced azurin + 4 H+ (R02675, EC 1.17.9.1). Catalysed by 4-cresol dehydrogenase (hydroxylating) flavoprotein subunit: RA224_08885.
* 4-Methylcatechol => 3-Methyl-cis,cis-hexadienedioate. 4-Methylcatechol + Oxygen <=> 3-Methyl-cis,cis-hexadienedioate (R05299, EC 1.13.11.1). Catalysed by catechol 1,2-dioxygenase: RA224_23830.
* 3-Methyl-cis,cis-hexadienedioate => 4-Methylmuconolactone. 4-Methylmuconolactone <=> 3-Methyl-cis,cis-hexadienedioate (R05300, EC 5.5.1.1). Catalysed by muconate cycloisomerase: RA224_23835.
* 3-Methyl-cis,cis-hexadienedioate <=> 3-Methylmuconolactone (R09229, EC 5.5.1.1). Catalysed by muconate cycloisomerase: RA224_23835.
* 3-Chloro-2-methyldienelactone => 3-Chloro-2-methylmaleylacetate. 3-Chloro-2-methyldienelactone + H2O <=> 3-Chloro-2-methylmaleylacetate (R09220, EC 3.1.1.45). Catalysed by carboxymethylenebutenolidase: RA224_02645, RA224_06770, RA224_23785.
* 2-Chloro-5-methyl-cis-dienelactone => 2-Chloro-5-methylmaleylacetate. 2-Chloro-5-methyl-cis-dienelactone + H2O <=> 2-Chloro-5-methylmaleylacetate (R09222, EC 3.1.1.45). Catalysed by carboxymethylenebutenolidase: RA224_02645, RA224_06770, RA224_23785.
* 2-Chloro-5-methylmaleylacetate => 5-Methylmaleylacetate. 2-Chloro-5-methylmaleylacetate + NADH + H+ <=> 5-Methylmaleylacetate + NAD+ + Hydrochloric acid (R09223, EC 1.3.1.32). Catalysed by maleylacetate reductase: RA224_12600.
* 5-Methylmaleylacetate => 2-Methyl-3-oxoadipate. 5-Methylmaleylacetate + NADH + H+ <=> 2-Methyl-3-oxoadipate + NAD+ (R09224, EC 1.3.1.32). Catalysed by maleylacetate reductase: RA224_12600.
* 2,4-Dimethylphenol => 4-Hydroxy-3-methylbenzaldehyde. 2,4-Dimethylphenol + 4 Oxidized azurin + H2O <=> 4-Hydroxy-3-methylbenzaldehyde + 4 Reduced azurin + 4 H+ (R11194, EC 1.17.9.1). Catalysed by 4-cresol dehydrogenase (hydroxylating) flavoprotein subunit: RA224_08885.

This pathway is Toluene degradation - Achromobacter aegrifaciens.
KEGG pathway aaeg00623
Class: Metabolism > Xenobiotics biodegradation and metabolism
